One subsystem of Path2Models BMID000000142031, a genome-scale metabolic model of Mycobacterium canettii (strain CIPT 140010059): 11 reactions and 55 genes.
The model assigns no subsystems; reactions are grouped by the KEGG pathway of their KEGG reaction, so a group may be only a fragment of its pathway. Arrows are two-way because the pipeline did not curate directions.

reaction | equation | compartment | EC | gene rule | PMID
(S)-3-Hydroxybutanoyl-CoA:NAD+ oxidoreductase | H(+) + NADH(2-) + acetoacetyl-CoA(4-) <-> (S)-3-hydroxybutanoyl-CoA(4-) + NAD(+) | intracellular | 1.1.1.157, 1.1.1.211, 1.1.1.35 | fadB [MCAN_08621] or fadB2 [MCAN_04671] or MCAN_RS09035 [MCAN_17261] | -
(S)-3-Hydroxybutanoyl-CoA hydro-lyase | H2O + crotonoyl-CoA(4-) <-> (S)-3-hydroxybutanoyl-CoA(4-) | intracellular | 4.2.1.-, 4.2.1.116, 4.2.1.17, 4.2.1.55 | MCAN_RS01205 [MCAN_02281] or MCAN_RS02360 [MCAN_04541] or MCAN_RS03260 [MCAN_06291] or MCAN_RS03495 [MCAN_06731] or MCAN_RS03505 [MCAN_06751] or fadB [MCAN_08621] or MCAN_RS04725 [MCAN_09051] or MCAN_RS05105 [MCAN_09751] or MCAN_RS05685 [MCAN_10761] or MCAN_RS05690 [MCAN_10771] or MCAN_RS06085 [MCAN_11531] or MCAN_RS06090 [MCAN_11541] or MCAN_RS07835 [MCAN_14881] or MCAN_RS10175 [MCAN_19521] or MCAN_RS13245 [MCAN_25231] or MCAN_RS14215 [MCAN_27051] or MCAN_RS15000 [MCAN_28531] or MCAN_RS16115 [MCAN_30641] or MCAN_RS17885 [MCAN_33991] or MCAN_34001 or MCAN_RS18520 [MCAN_35271] or echA20 [MCAN_35611] or MCAN_RS19945 [MCAN_37941] or MetaCyc_GJCJ_232_MONOMER or MetaCyc_GJCJ_458_MONOMER or MetaCyc_GJCJ_634_MONOMER or MetaCyc_GJCJ_681_MONOMER or MetaCyc_GJCJ_683_MONOMER or MetaCyc_GJCJ_916_MONOMER or MetaCyc_GJCJ_986_MONOMER or MetaCyc_GJCJ_1088_MONOMER or MetaCyc_GJCJ_1089_MONOMER or MetaCyc_GJCJ_1159_MONOMER or MetaCyc_GJCJ_3432_MONOMER | -
Acetyl-CoA:acetyl-CoA C-acetyltransferase | CoA + acetoacetyl-CoA(4-) <-> 2 acetyl-CoA(4-) | intracellular | 2.3.1.16, 2.3.1.9 | MCAN_RS01320 [MCAN_02501] or MCAN_RS04495 [MCAN_08611] or MCAN_RS04780 [MCAN_09141] or MCAN_RS05705 [MCAN_10801] or MCAN_RS06055 [MCAN_11461] or MCAN_RS07060 [MCAN_13411] or MCAN_RS09825 [MCAN_18821] or MCAN_RS18555 [MCAN_35341] or MCAN_RS18675 [MCAN_35571] or fadA6 [MCAN_35671] | -
3-(indol-3-yl)pyruvate carboxy-lyase [(2-indol-3-yl)acetaldehyde-forming] | H(+) + 3-(indol-3-yl)pyruvate <-> CO(2) + indole-3-acetaldehyde | intracellular | 4.1.1.43, 4.1.1.74 | pdc [MCAN_08551] | -
Glutaryl-CoA:(acceptor) 2,3-oxidoreductase (decarboxylating) | CO(2) + crotonoyl-CoA(4-) + a reduced electron-transfer flavoprotein <-> Electron-transferring flavoprotein + glutaryl-CoA(5-) | intracellular | 1.3.8.6, 1.3.99.7 | MCAN_RS02075 [MCAN_03981] | -
Tryptamine:oxygen oxidoreductase(deaminating) | H(+) + H2O + dioxygen + tryptaminium <-> H(+) + NH4(+) + hydrogen peroxide + indole-3-acetaldehyde | intracellular | 1.4.3.21, 1.4.3.22, 1.4.3.4 | MCAN_RS16760 [MCAN_31851] | -
5-Hydroxykynurenamine:oxygen oxidoreductase(deaminating)(flavin-containing) | H2O + 5-hydroxykynurenamine + dioxygen <-> NH4(+) + H2O + hydrogen peroxide + quinoline-4,6-diol | intracellular | 1.4.3.4 | MCAN_RS16760 [MCAN_31851] | -
3-Hydroxykynurenamine:oxygen oxidoreductase(deaminating)(flavin-containing) | dioxygen + 3-Hydroxykynurenamine <-> NH4(+) + hydrogen peroxide + quinoline-4,8-diol | intracellular | 1.4.3.4 | MCAN_RS16760 [MCAN_31851] | -
5-Hydroxytryptamine:oxygen oxidoreductase(deaminating)(flavin-containing) | H(+) + H2O + serotonin + dioxygen <-> H(+) + (5-hydroxyindol-3-yl)acetaldehyde + NH4(+) + hydrogen peroxide | intracellular | 1.4.3.21, 1.4.3.22, 1.4.3.4 | MCAN_RS16760 [MCAN_31851] | -
Indole-3-acetamide amidohydrolase | H2O + indole-3-acetamide <-> NH4(+) + indole-3-acetate | intracellular | 3.5.1.4 | MCAN_RS06710 [MCAN_12771] or MCAN_RS12565 [MCAN_23951] or MCAN_RS15300 [MCAN_29091] or MCAN_RS16785 [MCAN_31901] or MCAN_RS17890 [MCAN_34011] | -
R02670 | 2 H(+) + 2 hydrogen peroxide + 2 superoxide + Cinnavalininate <-> 2 3-hydroxyanthranilate + 4 dioxygen | intracellular | 1.11.1.21, 1.11.1.6 | katG [MCAN_19241] | -

Genes: fadB, fadB2, MCAN_RS09035, MCAN_RS01205, MCAN_RS02360, MCAN_RS03260, MCAN_RS03495, MCAN_RS03505, MCAN_RS04725, MCAN_RS05105, MCAN_RS05685, MCAN_RS05690, MCAN_RS06085, MCAN_RS06090, MCAN_RS07835, MCAN_RS10175, MCAN_RS13245, MCAN_RS14215, MCAN_RS15000, MCAN_RS16115, MCAN_RS17885, MCAN_34001, MCAN_RS18520, echA20, MCAN_RS19945, MetaCyc_GJCJ_232_MONOMER, MetaCyc_GJCJ_458_MONOMER, MetaCyc_GJCJ_634_MONOMER, MetaCyc_GJCJ_681_MONOMER, MetaCyc_GJCJ_683_MONOMER, MetaCyc_GJCJ_916_MONOMER, MetaCyc_GJCJ_986_MONOMER, MetaCyc_GJCJ_1088_MONOMER, MetaCyc_GJCJ_1089_MONOMER, MetaCyc_GJCJ_1159_MONOMER, MetaCyc_GJCJ_3432_MONOMER, MCAN_RS01320, MCAN_RS04495, MCAN_RS04780, MCAN_RS05705, MCAN_RS06055, MCAN_RS07060, MCAN_RS09825, MCAN_RS18555, MCAN_RS18675, fadA6, MCAN_RS02075, pdc, MCAN_RS16760, MCAN_RS06710, MCAN_RS12565, MCAN_RS15300, MCAN_RS16785, MCAN_RS17890, katG

Subsystem: Tryptophan metabolism